Organism: Halobacillus aidingensis. Proteins placed by automatic annotation (unreviewed entries).

Sub-pathway: (S)-malate from fumarate
Step 1 of 1: fumarate hydratase (EC 4.2.1.2). Genes: fumC (SAMN05421677_11486, A0A1H0R7B8)
  (S)-malate = fumarate + H2O [RHEA:12460]

Sub-pathway: oxaloacetate from (S)-malate (quinone route)
Step 1 of 1: malate dehydrogenase (quinone) (EC 1.1.5.4). Genes: mqo (SAMN05421677_101218, A0A1H0EK37)
  (S)-malate + a quinone = a quinol + oxaloacetate [RHEA:46012]

Sub-pathway: isocitrate from oxaloacetate
Step 1 of 2: citrate synthase (unknown stereospecificity) (EC 2.3.3.16); citrate (Si)-synthase (EC 2.3.3.1). Genes: SAMN05421677_10187 (A0A1H0E409), SAMN05421677_107157 (A0A1H0LY77)
  oxaloacetate + acetyl-CoA + H2O = citrate + CoA + H(+) [RHEA:16845]
Step 2 of 2: aconitate hydratase (EC 4.2.1.3). Genes: SAMN05421677_12336 (A0A1H0TXI6), SAMN05421677_1421 (A0A1H0VS61)
  citrate = D-threo-isocitrate [RHEA:10336]

Sub-pathway: succinate from succinyl-CoA (ligase route)
Step 1 of 1: succinate--CoA ligase (ADP-forming) (EC 6.2.1.5); succinate--CoA ligase (GDP-forming) (EC 6.2.1.4). Genes: sucD (SAMN05421677_108166, A0A1H0MWW3), sucC (SAMN05421677_108167, A0A1H0MX05)
  succinate + ATP + CoA = succinyl-CoA + ADP + phosphate [RHEA:17661]
  GTP + succinate + CoA = succinyl-CoA + GDP + phosphate [RHEA:22120]

Pathway: tricarboxylic acid cycle (carbohydrate metabolism) in Halobacillus aidingensis.
